4-amino-2-methyl-5-diphosphomethylpyrimidine biosynthesis II in Dictyota dichotoma
Subsystem of 16bestgem Dictyota dichotoma MALE, a genome-scale metabolic model of Dictyota dichotoma. It holds 5 reactions and 11 genes.

- ATP + pyridoxine -> H+ + ADP + pyridoxine 5'-phosphate in the cytosol. ATP:pyridoxal 5'-phosphotransferase, encoded by D_dichotoma_M_contig1314_2439_1.
- dioxygen + pyridoxine 5'-phosphate -> hydrogen peroxide + pyridoxal 5'-phosphate in the cytosol. Pyridoxine 5-phosphate:oxygen oxidoreductase (deaminating), encoded by (D_dichotoma_M_contig4_13122_1) or (D_dichotoma_M_contig94_20128_1) or (D_dichotoma_M_contig36_12118_1) or (D_dichotoma_M_contig945_20167_1) or (D_dichotoma_M_contig106_550_1) or (D_dichotoma_M_contig945_20167_1 and D_dichotoma_M_contig106_550_1).
- NADP+ + pyridoxine <-> H+ + NADPH + pyridoxal in the cytosol. Pyridoxine:NADP+ 4-oxidoreductase, encoded by (D_dichotoma_M_contig217_7196_1) or (D_dichotoma_M_contig1012_192_1).
- pyridoxal + ATP -> pyridoxal 5'-phosphate + H+ + ADP in the cytosol. ATP:pyridoxal 5'-phosphotransferase, encoded by D_dichotoma_M_contig1314_2439_1.
- 4-amino-2-methyl-5-(phosphooxymethyl)pyrimidine + ATP -> 4-amino-2-methyl-5-(diphosphooxymethyl)pyrimidine + ADP in the cytosol. ATP:4-amino-2-methyl-5-phosphomethylpyrimidine phosphotransferase, encoded by (D_dichotoma_M_contig412_13452_1) or (D_dichotoma_M_contig18_5275_1) or (D_dichotoma_M_contig570_16477_1).

Genes: D_dichotoma_M_contig1314_2439_1, D_dichotoma_M_contig4_13122_1, D_dichotoma_M_contig94_20128_1, D_dichotoma_M_contig36_12118_1, D_dichotoma_M_contig945_20167_1, D_dichotoma_M_contig106_550_1, D_dichotoma_M_contig217_7196_1, D_dichotoma_M_contig1012_192_1, D_dichotoma_M_contig412_13452_1, D_dichotoma_M_contig18_5275_1, D_dichotoma_M_contig570_16477_1